Organism: Flavobacterium frigoris PS1. Proteins placed by automatic annotation (unreviewed entries).

Member: 6-carboxytetrahydropterin synthase (EC 4.1.2.50). Genes: HJ01_00240 (H7FM42), HJ01_01154 (H7FPP4)
  7,8-dihydroneopterin 3'-triphosphate + H2O = 6-carboxy-5,6,7,8-tetrahydropterin + triphosphate + acetaldehyde + 2 H(+) [RHEA:27966]
Member: 7-carboxy-7-deazaguanine synthase (EC 4.3.99.3). Genes: queE (HJ01_00468, H7FMS0)
  6-carboxy-5,6,7,8-tetrahydropterin + H(+) = 7-carboxy-7-carbaguanine + NH4(+) [RHEA:27974]

Pathway: 7-cyano-7-deazaguanine biosynthesis (purine metabolism) in Flavobacterium frigoris PS1.
